Galactose metabolism in Oceanobacillus chungangensis

Class: Carbohydrate metabolism. Proteins placed by automatic annotation (unreviewed entries).

Member: galactokinase (EC 2.7.1.6). Genes: galK (CWR45_05650, A0A3D8PY59)
  alpha-D-galactose + ATP = alpha-D-galactose 1-phosphate + ADP + H(+) [RHEA:13553]
Member: UDP-glucose--hexose-1-phosphate uridylyltransferase (EC 2.7.7.12). Genes: galT (CWR45_05640, A0A3D8PX35)
  alpha-D-galactose 1-phosphate + UDP-alpha-D-glucose = alpha-D-glucose 1-phosphate + UDP-alpha-D-galactose [RHEA:13989]
Member: UDP-glucose 4-epimerase (EC 5.1.3.2). Genes: galE (CWR45_05645, A0A3D8PZD4), galE (CWR45_03980, A0A3D8Q0B0)
  UDP-alpha-D-glucose = UDP-alpha-D-galactose [RHEA:22168]
